GDP-L-fucose biosynthesis via de novo pathway in Aurantiacibacter aquimixticola

Class: Nucleotide-sugar biosynthesis. Proteins placed by automatic annotation (unreviewed entries).

Sub-pathway: GDP-L-fucose from GDP-alpha-D-mannose
Step 2 of 2: GDP-L-fucose synthase (EC 1.1.1.271). Genes: fcl (D6201_08955, A0A419RUK4)
  GDP-beta-L-fucose + NADP(+) = GDP-4-dehydro-alpha-D-rhamnose + NADPH + H(+) [RHEA:18885]
